MapMan bin: Cellular respiration > oxidative phosphorylation > cytochrome c oxidase complex > accessory assembly components
Species: Oryza sativa ssp. indica
Database: MapMan bin assignment (PLAZA 5.0)
Identifier: 2.4.5.2
Parent bin: Cellular respiration > oxidative phosphorylation > cytochrome c oxidase complex
Child terms with annotated genes: Cellular respiration > oxidative phosphorylation > cytochrome c oxidase complex > accessory assembly components > component COX11 (1); Cellular respiration > oxidative phosphorylation > cytochrome c oxidase complex > accessory assembly components > component COX14 (1); Cellular respiration > oxidative phosphorylation > cytochrome c oxidase complex > accessory assembly components > component COX15 (1); Cellular respiration > oxidative phosphorylation > cytochrome c oxidase complex > accessory assembly components > component COX16 (1); Cellular respiration > oxidative phosphorylation > cytochrome c oxidase complex > accessory assembly components > component COX17 (2); Cellular respiration > oxidative phosphorylation > cytochrome c oxidase complex > accessory assembly components > membrane insertase component COX18/Oxa1 (2); Cellular respiration > oxidative phosphorylation > cytochrome c oxidase complex > accessory assembly components > component SURF1 (1); Cellular respiration > oxidative phosphorylation > cytochrome c oxidase complex > accessory assembly components > metallochaperone component HCC/SCO1 (1)

Cellular respiration > oxidative phosphorylation > cytochrome c oxidase complex > accessory assembly components > component COX11 (1):
- OsR498G0306941400.01

Cellular respiration > oxidative phosphorylation > cytochrome c oxidase complex > accessory assembly components > component COX14 (1):
OsR498G0307299600.01

Cellular respiration > oxidative phosphorylation > cytochrome c oxidase complex > accessory assembly components > component COX15 (1):
- OsR498G0816380700.01

Cellular respiration > oxidative phosphorylation > cytochrome c oxidase complex > accessory assembly components > component COX16 (1):
OsR498G0305726500.01

Cellular respiration > oxidative phosphorylation > cytochrome c oxidase complex > accessory assembly components > component COX17 (2):
- OsR498G0917472900.01
- OsR498G0204928600.01

Cellular respiration > oxidative phosphorylation > cytochrome c oxidase complex > accessory assembly components > membrane insertase component COX18/Oxa1 (2):
- OsR498G0305121100.01
- OsR498G1019058300.01

Cellular respiration > oxidative phosphorylation > cytochrome c oxidase complex > accessory assembly components > component SURF1 (1):
OsR498G0305411000.01

Cellular respiration > oxidative phosphorylation > cytochrome c oxidase complex > accessory assembly components > metallochaperone component HCC/SCO1 (1):
OsR498G0917282000.01
